Reactions with no subsystem in Jannaschia sp. CCS1 (part 2 of 2)
Subsystem of KBase model GCF_000013565.1, a genome-scale metabolic model of Jannaschia sp. CCS1. It holds 188 reactions and 204 genes.

- Malonyl-acyl-carrierprotein- + 6-methyl-octanoyl-ACP => CO2 + ACP + 8-methyl-3-oxo-decanoyl-ACP in the cytosol. 6-methyl-octanoyl-ACP:malonyl-[acyl-carrier-protein] C-acyltransferase (decarboxylating) (EC 2.3.1.0), encoded by JANN_RS08250 and JANN_RS09050 and JANN_RS16825.
- NADPH + H+ + 8-methyl-3-oxo-decanoyl-ACP <=> NADP + 8-methyl-3-hydroxy-decanoyl-ACP in the cytosol. 8-methyl-3-oxo-decanoyl-ACP:NADP+ oxidoreductase (EC 1.1.1.0), encoded by JANN_RS08235 and JANN_RS06830 and JANN_RS07400 and JANN_RS07740 and JANN_RS13270 and JANN_RS11525 and JANN_RS19315 and JANN_RS11495 and JANN_RS19915 and JANN_RS06705 and JANN_RS19125 and JANN_RS19180.
- 8-methyl-3-hydroxy-decanoyl-ACP => H2O + 8-methyl-trans-dec-2-enoyl-ACP in the cytosol. 8-methyl-3-hydroxy-decanoyl-ACP hydro-lyase (EC 4.2.1.0), no gene assigned.
- NADH + H+ + 8-methyl-trans-dec-2-enoyl-ACP => NAD + 8-methyl-decanoyl-ACP in the cytosol. 8-methyl-trans-dec-2-enoyl-ACP:NAD+ oxidoreductase (A-specific) (EC 1.3.1.0), encoded by JANN_RS08395 and JANN_RS12530.
- Malonyl-acyl-carrierprotein- + 8-methyl-decanoyl-ACP => CO2 + ACP + 10-methyl-3-oxo-dodecanoyl-ACP in the cytosol. 8-methyl-decanoyl-ACP:malonyl-[acyl-carrier-protein] C-acyltransferase (decarboxylating) (EC 2.3.1.0), encoded by JANN_RS08250 and JANN_RS16825 and JANN_RS09050.
- NADPH + H+ + 10-methyl-3-oxo-dodecanoyl-ACP <=> NADP + 10-methyl-3-hydroxy-dodecanoyl-ACP in the cytosol. 10-methyl-3-oxo-dodecanoyl-ACP:NADP+ oxidoreductase (EC 1.1.1.0), encoded by JANN_RS08235 and JANN_RS07400 and JANN_RS07740 and JANN_RS19125 and JANN_RS11525 and JANN_RS19315 and JANN_RS11495 and JANN_RS19915 and JANN_RS06705 and JANN_RS06830 and JANN_RS13270 and JANN_RS19180.
- 10-methyl-3-hydroxy-dodecanoyl-ACP => H2O + 10-methyl-trans-dodec-2-enoyl-ACP in the cytosol. 10-methyl-3-hydroxy-dodecanoyl-ACP hydro-lyase (EC 4.2.1.0), no gene assigned.
- NADH + H+ + 10-methyl-trans-dodec-2-enoyl-ACP => NAD + 10-methyl-dodecanoyl-ACP in the cytosol. 10-methyl-trans-dodec-2-enoyl-ACP:NAD+ oxidoreductase (A-specific) (EC 1.3.1.0), encoded by JANN_RS08395 and JANN_RS12530.
- Malonyl-acyl-carrierprotein- + 10-methyl-dodecanoyl-ACP => CO2 + ACP + 12-methyl-3-oxo-tetra-decanoyl-ACP in the cytosol. 10-methyl-dodecanoyl-ACP:malonyl-[acyl-carrier-protein] C-acyltransferase (decarboxylating) (EC 2.3.1.0), encoded by JANN_RS08250 and JANN_RS09050 and JANN_RS16825.
- NADPH + H+ + 12-methyl-3-oxo-tetra-decanoyl-ACP <=> NADP + 12-methyl-3-hydroxy-tetra-decanoyl-ACP in the cytosol. 12-methyl-3-oxo-tetra-decanoyl-ACP:NADP+ oxidoreductase (EC 1.1.1.0), encoded by JANN_RS08235 and JANN_RS07400 and JANN_RS07740 and JANN_RS19125 and JANN_RS11525 and JANN_RS19315 and JANN_RS11495 and JANN_RS19915 and JANN_RS06705 and JANN_RS06830 and JANN_RS13270 and JANN_RS19180.
- 12-methyl-3-hydroxy-tetra-decanoyl-ACP => H2O + 12-methyl-trans-tetra-dec-2-enoyl-ACP in the cytosol. 12-methyl-3-hydroxy-tetra-decanoyl-ACP hydro-lyase (EC 4.2.1.0), no gene assigned.
- NADH + H+ + 12-methyl-trans-tetra-dec-2-enoyl-ACP => NAD + 12-methyl-tetra-decanoyl-ACP in the cytosol. 12-methyl-trans-tetra-dec-2-enoyl-ACP:NAD+ oxidoreductase (A-specific) (EC 1.3.1.0), encoded by JANN_RS08395 and JANN_RS12530.
- Malonyl-acyl-carrierprotein- + 12-methyl-tetra-decanoyl-ACP => CO2 + ACP + 14-methyl-3-oxo-hexa-decanoyl-ACP in the cytosol. 12-methyl-tetra-decanoyl-ACP:malonyl-[acyl-carrier-protein] C-acyltransferase (decarboxylating) (EC 2.3.1.0), encoded by JANN_RS08250 and JANN_RS16825 and JANN_RS09050.
- NADPH + H+ + 14-methyl-3-oxo-hexa-decanoyl-ACP <=> NADP + 14-methyl-3-hydroxy-hexa-decanoyl-ACP in the cytosol. 14-methyl-3-oxo-hexa-decanoyl-ACP:NADP+ oxidoreductase (EC 1.1.1.0), encoded by JANN_RS08235 and JANN_RS07400 and JANN_RS07740 and JANN_RS19125 and JANN_RS11525 and JANN_RS19315 and JANN_RS11495 and JANN_RS19915 and JANN_RS06705 and JANN_RS06830 and JANN_RS13270 and JANN_RS19180.
- 14-methyl-3-hydroxy-hexa-decanoyl-ACP => H2O + 14-methyl-trans-hexa-dec-2-enoyl-ACP in the cytosol. 14-methyl-3-hydroxy-hexa-decanoyl-ACP hydro-lyase (EC 4.2.1.0), no gene assigned.
- NADH + H+ + 14-methyl-trans-hexa-dec-2-enoyl-ACP => NAD + 14-methyl-hexa-decanoyl-ACP in the cytosol. 14-methyl-trans-hexa-dec-2-enoyl-ACP:NAD+ oxidoreductase (A-specific) (EC 1.3.1.0), encoded by JANN_RS08395 and JANN_RS12530.
- Citrate <=> Isocitrate in the cytosol. citrate hydroxymutase (EC 4.2.1.3), encoded by JANN_RS13420.
- => DNA replication in the cytosol. DNA replication, encoded by JANN_RS01905 and JANN_RS00015 and JANN_RS00020 and JANN_RS17485 and JANN_RS07650 and JANN_RS12670 and JANN_RS12620 and JANN_RS05245 and JANN_RS09765 and JANN_RS19630 and JANN_RS14070 and JANN_RS09560 and JANN_RS04780 and JANN_RS16015 and JANN_RS00030 and JANN_RS02805 and JANN_RS07655 and JANN_RS07895 and JANN_RS06495.
- H2O + gly-asp-L <=> Glycine + L-Aspartate in the cytosol. aminopeptidase (EC 3.4.13.18), encoded by JANN_RS01450 or JANN_RS09205 or JANN_RS09495 or JANN_RS00530.
- H2O + Gly-Phe <=> Glycine + L-Phenylalanine in the cytosol. Gly-Phe aminopeptidase (EC 3.4.11.2), encoded by JANN_RS01450 or JANN_RS09205 or JANN_RS09495 or JANN_RS00530.
- H2O + L-alanylglycine <=> Glycine + L-Alanine in the cytosol. aminopeptidase (EC 3.4.13.18), encoded by JANN_RS01450 or JANN_RS09205 or JANN_RS09495 or JANN_RS00530.
- H2O + Gly-Tyr <=> Glycine + L-Tyrosine in the cytosol. Gly-Try aminopeptidase (EC 3.4.11.2), encoded by JANN_RS01450 or JANN_RS09205 or JANN_RS09495 or JANN_RS00530.
- H2O + Gly-Gln <=> Glycine + L-Glutamine in the cytosol. aminopeptidase (EC 3.4.13.18), encoded by JANN_RS01450 or JANN_RS09205 or JANN_RS09495 or JANN_RS00530.
- H2O + Gly-Cys <=> Glycine + L-Cysteine in the cytosol. Gly-Cys aminopeptidase (EC 3.4.11.2), encoded by JANN_RS01450 or JANN_RS09205 or JANN_RS09495 or JANN_RS00530.
- H2O + gly-glu-L <=> L-Glutamate + Glycine in the cytosol. methionyl aminopeptidase, encoded by JANN_RS01450 or JANN_RS09205 or JANN_RS09495 or JANN_RS00530.
- ATP + L-Glutamate + 10-Formyltetrahydrofolate => ADP + Phosphate + H+ + 10-Formyl-THF-L-glutamate in the cytosol. 10-Formyltetrahydrofolate:L-glutamate ligase (ADP-forming) (EC 6.3.2.12, 6.3.2.17), encoded by JANN_RS00300.
- H2O + ala-L-glu-L <=> L-Glutamate + L-Alanine in the cytosol. methionyl aminopeptidase, encoded by JANN_RS01450 or JANN_RS09205 or JANN_RS09495 or JANN_RS00530.
- 2-Oxoglutarate + 4-Hydroxy-L-glutamate <=> L-Glutamate + 4-Hydroxy-2-oxoglutarate in the cytosol. 4-Hydroxy-L-glutamate:2-oxoglutarate aminotransferase (EC 2.6.1.23), encoded by JANN_RS20955 and JANN_RS09555 and JANN_RS13460 and JANN_RS00150 and JANN_RS20920.
- L-Glutamate + H+ + L-3-Cyanoalanine => H2O + CO2 + gamma-Glutamyl-3-aminopropiononitrile in the cytosol. gamma-glutamyltranspeptidase family protein (EC 2.3.2.2), encoded by JANN_RS13375 and JANN_RS20585.
- H2O + ala-L-Thr-L <=> L-Alanine + L-Threonine in the cytosol. methionyl aminopeptidase, encoded by JANN_RS01450 or JANN_RS09205 or JANN_RS09495 or JANN_RS00530.
- H2O + Ala-Gln <=> L-Alanine + L-Glutamine in the cytosol. aminopeptidase (EC 3.4.13.18), encoded by JANN_RS01450 or JANN_RS09205 or JANN_RS09495 or JANN_RS00530.
- H2O + ala-L-asp-L <=> L-Alanine + L-Aspartate in the cytosol. aminopeptidase (EC 3.4.13.18), encoded by JANN_RS01450 or JANN_RS09205 or JANN_RS09495 or JANN_RS00530.
- H2O + Ala-His <=> L-Alanine + L-Histidine in the cytosol. aminopeptidase (EC 3.4.13.18), encoded by JANN_RS01450 or JANN_RS09205 or JANN_RS09495 or JANN_RS00530.
- H2O + H+ + met-L-ala-L <=> L-Alanine + L-Methionine in the cytosol. methionyl aminopeptidase, encoded by JANN_RS01450 or JANN_RS09205 or JANN_RS09495 or JANN_RS00530.
- H2O + Gly-Met <=> Glycine + L-Methionine in the cytosol. aminopeptidase (EC 3.4.13.18), encoded by JANN_RS01450 or JANN_RS09205 or JANN_RS09495 or JANN_RS00530.
- H2O + Gly-Leu <=> Glycine + L-Leucine in the cytosol. Gly-Leu aminopeptidase (EC 3.4.11.2), encoded by JANN_RS01450 or JANN_RS09205 or JANN_RS09495 or JANN_RS00530.
- H2O + gly-asn-L <=> Glycine + L-Asparagine in the cytosol. methionyl aminopeptidase, encoded by JANN_RS01450 or JANN_RS09205 or JANN_RS09495 or JANN_RS00530.
- NAD + TTP <=> NADP + H+ + dTDP in the cytosol. NAD kinase (dTTP) (EC 2.7.1.23), encoded by JANN_RS15155.
- H2O + gly-pro-L => Glycine + L-Proline in the cytosol. methionyl aminopeptidase, encoded by JANN_RS01450 or JANN_RS09205 or JANN_RS09495 or JANN_RS00530.
- O2 + 2 2-Methylbutyryl-CoA => 2 H2O + 2 Tiglyl-CoA in the cytosol. (S)-2-methylbutanoyl-CoA:oxygen 2,3-oxidoreductase (EC 1.3.99.2), encoded by JANN_RS06435 or JANN_RS19360.
- ATP + CoA + fa4 => PPi + AMP + fa4coa in the cytosol. FACOAL150(anteiso) (EC 6.2.1.3), encoded by JANN_RS14765 and JANN_RS15805 and JANN_RS07940 and JANN_RS06775 and JANN_RS20370 and JANN_RS06395.
- ATP + H2CO3 + AIR => ADP + Phosphate + H+ + 5'-Phosphoribosyl-4-carboxy-5-aminoimidazole in the cytosol. NCAIR synthetase and NCAIR mutase, encoded by JANN_RS16985 and JANN_RS16990.
- NADH + H+ + 14-methyl-trans-pentadec-2-enoyl-ACP => NAD + 14-methyl-pentadecanoyl-ACP in the cytosol. 14-methyl-trans-pentadec-2-enoyl-ACP:NAD+ oxidoreductase (A-specific) (EC 1.3.1.0), encoded by JANN_RS08395 and JANN_RS12530.
- Acetyl-CoA + Carboxybiotin-carboxyl-carrier protein => Malonyl-CoA + Holo-[carboxylase] in the cytosol. Acetyl-CoA:carbon-dioxide ligase (ADP-forming) (EC 6.4.1.2), encoded by JANN_RS00305 and JANN_RS02405.
- NADH + H+ + 10-methyl-trans-undec-2-enoyl-ACP => NAD + 10-methyl-undecanoyl-ACP in the cytosol. 10-methyl-trans-undec-2-enoyl-ACP:NAD+ oxidoreductase (A-specific) (EC 1.3.1.0), encoded by JANN_RS08395 and JANN_RS12530.
- Malonyl-acyl-carrierprotein- + 10-methyl-undecanoyl-ACP => CO2 + ACP + 12-methyl-3-oxo-tridecanoyl-ACP in the cytosol. 10-methyl-undecanoyl-ACP:malonyl-[acyl-carrier-protein] C-acyltransferase (decarboxylating) (EC 2.3.1.0), encoded by JANN_RS08250 and JANN_RS16825 and JANN_RS09050.
- NADPH + H+ + 12-methyl-3-oxo-tridecanoyl-ACP <=> NADP + 12-methyl-3-hydroxy-tridecanoyl-ACP in the cytosol. 12-methyl-3-oxo-tridecanoyl-ACP:NADP+ oxidoreductase (EC 1.1.1.0), encoded by JANN_RS08235 and JANN_RS06830 and JANN_RS07400 and JANN_RS07740 and JANN_RS13270 and JANN_RS11525 and JANN_RS19315 and JANN_RS11495 and JANN_RS19915 and JANN_RS06705 and JANN_RS19125 and JANN_RS19180.
- NADH + H+ + 6-methyl-trans-hept-2-enoyl-ACP => NAD + 6-methyl-heptanoyl-ACP in the cytosol. 6-methyl-trans-hept-2-enoyl-ACP:NAD+ oxidoreductase (A-specific) (EC 1.3.1.0), encoded by JANN_RS08395 and JANN_RS12530.
- Malonyl-acyl-carrierprotein- + 6-methyl-heptanoyl-ACP => CO2 + ACP + 8-methyl-3-oxo-nonanoyl-ACP in the cytosol. 6-methyl-heptanoyl-ACP:malonyl-[acyl-carrier-protein] C-acyltransferase (decarboxylating) (EC 2.3.1.0), encoded by JANN_RS08250 and JANN_RS16825 and JANN_RS09050.
- NADPH + H+ + 8-methyl-3-oxo-nonanoyl-ACP <=> NADP + 8-methyl-3-hydroxy-nonanoyl-ACP in the cytosol. 8-methyl-3-oxo-nonanoyl-ACP:NADP+ oxidoreductase (EC 1.1.1.0), encoded by JANN_RS08235 and JANN_RS06830 and JANN_RS07400 and JANN_RS07740 and JANN_RS13270 and JANN_RS11525 and JANN_RS19315 and JANN_RS11495 and JANN_RS19915 and JANN_RS06705 and JANN_RS19125 and JANN_RS19180.
- H+ + dATP + GMP <=> GDP + dADP in the cytosol. guanylate kinase (GMP:dATP), encoded by JANN_RS14480 and JANN_RS12350.
- => RNA transcription in the cytosol. RNA transcription, encoded by JANN_RS03770 and JANN_RS02650 and JANN_RS03250 and JANN_RS02885 and JANN_RS00405 and JANN_RS00210 and JANN_RS03130 and JANN_RS02890 and JANN_RS17490.
- O2 + 4 H+ + 4 Cytochrome c2+ <=> 2 H2O + 4 Cytochrome c3+ in the cytosol. Ferrocytochrome-c:oxygen oxidoreductase (EC 1.7.2.1, 1.9.3.1), encoded by JANN_RS15990 or JANN_RS19520 or JANN_RS06355 or JANN_RS19525 or JANN_RS19530 or JANN_RS19535 or JANN_RS15970.
- H2O + NAD + Aminoacetaldehyde => NADH + Glycine + 2 H+ in the cytosol. aldehyde dehydrogenase (aminoacetaldehyde, NAD), encoded by JANN_RS19190 and JANN_RS17780 and JANN_RS19120 and JANN_RS21105 and JANN_RS03935 and JANN_RS07935 and JANN_RS03990 and JANN_RS19950 and JANN_RS20440 and JANN_RS15565.
- H2O + Ala-Leu => L-Alanine + L-Leucine in the cytosol. aminopeptidase (EC 3.4.13.18), encoded by JANN_RS01450 or JANN_RS09205 or JANN_RS09495 or JANN_RS00530.
- ATP + CoA + fa12 => PPi + AMP + fa12coa in the cytosol. FACOAL170(anteiso) (EC 6.2.1.3), encoded by JANN_RS14765 and JANN_RS15805 and JANN_RS07940 and JANN_RS06775 and JANN_RS20370 and JANN_RS06395.
- O2 + 2-Octaprenyl-6-methoxyphenol => H2O + 2-Octaprenyl-6-methoxy-1,4-benzoquinone in the cytosol. 2-octaprenyl-6-methoxyphenol hydroxylase, encoded by JANN_RS06320.
- => Protein biosynthesis in the cytosol. Protein biosynthesis, encoded by JANN_RS08210 and JANN_RS11545 and JANN_RS09090 and JANN_RS03090 and JANN_RS03100 and JANN_RS03045 and JANN_RS21390 and JANN_RS02295 and JANN_RS03000 and JANN_RS02960 and JANN_RS02930 and JANN_RS05430 and JANN_RS05575 and JANN_RS02300 and JANN_RS07635 and JANN_RS08205 and JANN_RS12740 and JANN_RS03075 and JANN_RS06230 and JANN_RS03085 and JANN_RS03080 and JANN_RS20290 and JANN_RS09465 and JANN_RS03040 and JANN_RS09340 and JANN_RS03005 and JANN_RS17355 and JANN_RS03055 and JANN_RS02310 and JANN_RS03755 and JANN_RS10085 and JANN_RS02995 and JANN_RS03125 and JANN_RS02985 and JANN_RS12275 and JANN_RS04555 and JANN_RS20470 and JANN_RS02875 and JANN_RS02305 and JANN_RS13835 and JANN_RS06210 and JANN_RS09060 and JANN_RS03135 and JANN_RS02965 and JANN_RS03795 and JANN_RS02990 and JANN_RS13845 and JANN_RS03065 and JANN_RS03070 and JANN_RS04850 and JANN_RS11540 and JANN_RS02955 and JANN_RS06215 and JANN_RS15940 and JANN_RS04805 and JANN_RS08215 and JANN_RS03120 and JANN_RS19705 and JANN_RS02925 and JANN_RS17630 and JANN_RS02385 and JANN_RS02870 and JANN_RS16045 and JANN_RS03050 and JANN_RS02880 and JANN_RS03060 and JANN_RS11670 and JANN_RS02095 and JANN_RS09930 and JANN_RS02970 and JANN_RS03760 and JANN_RS12280 and JANN_RS17575 and JANN_RS04970.
- H2O + Adenosine 3-5-bisphosphate => Phosphate + AMP in the cytosol. Adenosine 3',5'-bisphosphate 3'-phosphohydrolase (EC 3.1.3.7), encoded by JANN_RS01080.
- NADH + H+ + (2E)-Decenoyl-CoA => NAD + Decanoyl-CoA in the cytosol. acyl-CoA dehydrogenase (decanoyl-CoA), encoded by JANN_RS06435.
- ATP + D-Fructose <=> ADP + H+ + D-fructose-6-phosphate in the cytosol. ATP:D-fructose 6-phosphotransferase (EC 2.7.1.1, 2.7.1.4), encoded by JANN_RS08465 and JANN_RS13560.
- D-glucose-6-phosphate <=> D-fructose-6-phosphate in the cytosol. D-glucose-6-phosphate aldose-ketose-isomerase (EC 5.3.1.9), encoded by JANN_RS09995.
- ALCTT <=> 2-Oxo-3-hydroxyisovalerate in the cytosol. 2-Acetolactate methylmutase (EC 5.4.99.3), encoded by JANN_RS06300.
- hexadecanoyl-acp + Malonyl-acyl-carrierprotein- => CO2 + ACP + 3-Oxooctodecanoyl-ACP in the cytosol. 3-Oxooctodecanoyl-ACP:malonyl-[acyl-carrier-protein] C-acyltransferase (decarboxylating) (EC 2.3.1.0), encoded by JANN_RS08250 and JANN_RS16825 and JANN_RS09050.
- NADPH + H+ + 3-Oxooctodecanoyl-ACP <=> NADP + 3-Hydroxyoctodecanoyl-ACP in the cytosol. 3-Hydroxyoctodecanoyl-ACP:NADP+ oxidoreductase (EC 1.1.1.0), encoded by JANN_RS08235 and JANN_RS06830 and JANN_RS07400 and JANN_RS07740 and JANN_RS13270 and JANN_RS11525 and JANN_RS19315 and JANN_RS11495 and JANN_RS19915 and JANN_RS06705 and JANN_RS19125 and JANN_RS19180.
- H2O + 5-Hydroxyisourate => CO2 + H+ + (R)-Allantoin in the cytosol. rxn04132, no gene assigned.
- ATP + DKH <=> ADP + H+ + DKHP in the cytosol. ATP:5-dehydro-2-deoxy-D-gluconate 6-phosphotransferase, encoded by JANN_RS07245 and JANN_RS07190 and JANN_RS07195.
- ATP + CoA + fa1 => PPi + AMP + fa1coa in the cytosol. FACOAL140(ISO) (EC 6.2.1.3), encoded by JANN_RS14765 and JANN_RS15805 and JANN_RS07940 and JANN_RS06775 and JANN_RS20370 and JANN_RS06395.
- H2O + alpha-Methyl-D-glucoside <=> D-Glucose + Methanol in the cytosol. beta-glucosidase (methyl-alpha-D-glucoside) (EC 3.2.1.21), encoded by JANN_RS20700 and JANN_RS09860.
- H2O + beta-Methylglucoside <=> D-Glucose + Methanol in the cytosol. beta-glucosidase (EC 3.2.1.21), encoded by JANN_RS20700 and JANN_RS09860.
- NADH + H+ + 4-methyl-trans-pent-2-enoyl-ACP => NAD + 4-methyl-pentanoyl-ACP in the cytosol. 4-methyl-trans-pent-2-enoyl-ACP:NAD+ oxidoreductase (A-specific) (EC 1.3.1.0), encoded by JANN_RS08395 and JANN_RS12530.
- Malonyl-acyl-carrierprotein- + 4-methyl-pentanoyl-ACP => CO2 + ACP + 6-methyl-3-oxo-heptanoyl-ACP in the cytosol. 4-methyl-pentanoyl-ACP:malonyl-[acyl-carrier-protein] C-acyltransferase (decarboxylating) (EC 2.3.1.0), encoded by JANN_RS08250 and JANN_RS09050 and JANN_RS16825.
- NADPH + H+ + 6-methyl-3-oxo-heptanoyl-ACP <=> NADP + 6-methyl-3-hydroxy-heptanoyl-ACP in the cytosol. 6-methyl-3-oxo-heptanoyl-ACP:NADP+ oxidoreductase (EC 1.1.1.0), encoded by JANN_RS08235 and JANN_RS06830 and JANN_RS07400 and JANN_RS07740 and JANN_RS13270 and JANN_RS11525 and JANN_RS19315 and JANN_RS11495 and JANN_RS19915 and JANN_RS06705 and JANN_RS19125 and JANN_RS19180.
- NADH + H+ + 12-methyl-trans-tridec-2-enoyl-ACP => NAD + 12-methyl-tridecanoyl-ACP in the cytosol. 12-methyl-trans-tridec-2-enoyl-ACP:NAD+ oxidoreductase (A-specific) (EC 1.3.1.0), encoded by JANN_RS08395 and JANN_RS12530.
- Malonyl-acyl-carrierprotein- + 12-methyl-tridecanoyl-ACP => CO2 + ACP + 14-methyl-3-oxo-pentadecanoyl-ACP in the cytosol. 12-methyl-tridecanoyl-ACP:malonyl-[acyl-carrier-protein] C-acyltransferase (decarboxylating) (EC 2.3.1.0), encoded by JANN_RS08250 and JANN_RS09050 and JANN_RS16825.
- NADPH + H+ + 14-methyl-3-oxo-pentadecanoyl-ACP <=> NADP + 14-methyl-3-hydroxy-pentadecanoyl-ACP in the cytosol. 14-methyl-3-oxo-pentadecanoyl-ACP:NADP+ oxidoreductase (EC 1.1.1.0), encoded by JANN_RS08235 and JANN_RS06830 and JANN_RS07400 and JANN_RS07740 and JANN_RS13270 and JANN_RS11525 and JANN_RS19315 and JANN_RS11495 and JANN_RS19915 and JANN_RS06705 and JANN_RS19125 and JANN_RS19180.
- H2O + Glycerone-phosphate => Phosphate + Glycerone in the cytosol. Glycerone phosphate phosphohydrolase (alkaline optimum) (EC 3.1.3.1, 3.1.3.2), encoded by JANN_RS18650 and JANN_RS07890 and JANN_RS21915 and JANN_RS00060 and JANN_RS14670 and JANN_RS22340 and JANN_RS07590.
- H+ + Glycerol-3-phosphate + Palmitoyl-CoA => CoA + 1-hexadecanoyl-sn-glycerol 3-phosphate in the cytosol. glycerol-3-phosphate: acyl-coa acyltransferase (16:0) (EC 2.3.1.15), encoded by JANN_RS19790 and JANN_RS09055.
- Palmitoyl-CoA + 1-hexadecanoyl-sn-glycerol 3-phosphate => CoA + 1,2-dihexadecanoyl-sn-glycerol 3-phosphate in the cytosol. palmitoyl-1-acylglycerol-3-phosphate O-acyltransferase (EC 2.3.1.51), encoded by JANN_RS12325.
- 4a-Hydroxytetrahydrobiopterin <=> H2O + Dihydrobiopterin in the cytosol. 4a-hydroxytetrahydrobiopterin hydro-lyase (EC 4.2.1.96), encoded by JANN_RS02235.
- ATP + CoA + fa11 => PPi + AMP + fa11coa in the cytosol. FACOAL170(ISO) (EC 6.2.1.3), encoded by JANN_RS14765 and JANN_RS15805 and JANN_RS07940 and JANN_RS06775 and JANN_RS20370 and JANN_RS06395.
- ATP + CoA + fa3 => PPi + AMP + fa3coa in the cytosol. FACOAL150(ISO) (EC 6.2.1.3), encoded by JANN_RS14765 and JANN_RS15805 and JANN_RS07940 and JANN_RS06775 and JANN_RS20370 and JANN_RS06395.
- NAD + Dihydrolipoamide <=> NADH + H+ + Lipoamide in the cytosol. Dihydrolipoamide:NAD+ oxidoreductase (EC 1.8.1.4), encoded by JANN_RS08715 or JANN_RS04250.
- NADH + H+ + 8-methyl-trans-non-2-enoyl-ACP => NAD + 8-methyl-nonanoyl-ACP in the cytosol. 8-methyl-trans-non-2-enoyl-ACP:NAD+ oxidoreductase (A-specific) (EC 1.3.1.0), encoded by JANN_RS08395 and JANN_RS12530.
- Malonyl-acyl-carrierprotein- + 8-methyl-nonanoyl-ACP => CO2 + ACP + 10-methyl-3-oxo-undecanoyl-ACP in the cytosol. 8-methyl-nonanoyl-ACP:malonyl-[acyl-carrier-protein] C-acyltransferase (decarboxylating) (EC 2.3.1.0), encoded by JANN_RS08250 and JANN_RS09050 and JANN_RS16825.
- NADPH + H+ + 10-methyl-3-oxo-undecanoyl-ACP <=> NADP + 10-methyl-3-hydroxy-undecanoyl-ACP in the cytosol. 10-methyl-3-oxo-undecanoyl-ACP:NADP+ oxidoreductase (EC 1.1.1.0), encoded by JANN_RS08235 and JANN_RS07400 and JANN_RS07740 and JANN_RS13270 and JANN_RS11525 and JANN_RS19315 and JANN_RS11495 and JANN_RS19915 and JANN_RS06705 and JANN_RS06830 and JANN_RS19125 and JANN_RS19180.
- Phosphate + Glycogen <=> Glucose-1-phosphate + glycogen(n-1) in the cytosol. 1,4-alpha-glucan-branching enzyme, encoded by JANN_RS15800.
- NADH + H+ + (2E)-Dodecenoyl-CoA => NAD + Lauroyl-CoA in the cytosol. acyl-CoA dehydrogenase (dodecanoyl-CoA), encoded by JANN_RS06435.
- H2O + 5-Hydroxyisourate => CO2 + H+ + Allantoin in the cytosol. rxn04133, no gene assigned.
- H2O + Acetamide => NH3 + Acetate in the cytosol. Acetamide amidohydrolase (EC 3.5.1.4), encoded by JANN_RS18655.
- H2O + Cystathionine => NH3 + Pyruvate + Homocysteine in the cytosol. Cystathionine L-homocysteine-lyase (deaminating) (EC 4.4.1.8), encoded by JANN_RS17985.
- TPP + ALCTT <=> Pyruvate + 2-Hydroxyethyl-ThPP in the cytosol. 2-Acetolactate pyruvate-lyase (carboxylating) (EC 2.2.1.6), encoded by JANN_RS09620 and JANN_RS13740 and JANN_RS09600.
- 2-Oxobutyrate + 2-Hydroxyethyl-ThPP <=> TPP + 2-Aceto-2-hydroxybutanoate in the cytosol. (S)-2-Aceto-2-hydroxybutanoate pyruvate-lyase (carboxylating) (EC 2.2.1.6), encoded by JANN_RS09600 and JANN_RS09620 and JANN_RS13740.
- NADH + H+ + trans-Octodec-2-enoyl-ACP => NAD + Octodecanoyl-ACP in the cytosol. trans-Octodec-2-enoyl-ACP:NAD+ oxidoreductase (A-specific) (EC 1.3.1.0), encoded by JANN_RS08395 and JANN_RS12530.
- O2 + 2 Isobutyryl-CoA => 2 H2O + 2 Methacrylyl-CoA in the cytosol. 2-Methylpropanoyl-CoA:oxygen 2,3-oxidoreductase (EC 1.3.99.2), encoded by JANN_RS19360.
- 2-Oxoglutarate + H+ + Isochorismate => CO2 + Pyruvate + SHCHC in the cytosol. menaquinone biosynthesis protein-related (EC 2.5.1.64, 4.1.1.71, 4.1.3.-), no gene assigned.
- 2 Phosphatidylglycerol dioctadecanoyl => Glycerol + Stearoylcardiolipin (B. subtilis) in the cytosol. stearoyl-cardiolipin synthase, no gene assigned.
- Isopentenyldiphosphate + all-trans-Heptaprenyl diphosphate => PPi + H+ + Farnesylfarnesylgeraniol in the cytosol. rxn12008 (EC 2.5.1.-), no gene assigned.
- H+ + 5-Methylthioadenosine + L-Homoserine => H2O + S-Adenosyl-L-methionine in the cytosol. S-Adenosyl-L-methionine hydrolase (EC 3.3.1.2), no gene assigned.
- H2O + trdox + Peptide-L-methionine <=> trdrd + Peptide-L-methionine (R)-S-oxide in the cytosol. peptide-methionine:thioredoxin-disulfide S-oxidoreductase (EC 1.8.4.12), encoded by JANN_RS10855 and JANN_RS04235.
- H2O2 + trdrd => 2 H2O + trdox in the cytosol. hydrogen peroxide reductase (thioredoxin) (EC 1.11.1.-), encoded by JANN_RS20650.